Fatty acid elongation in Klebsiella quasipneumoniae
Subsystem of 1463165.411 (emmamglass/ProbioticsAndWomensHealth), a genome-scale metabolic model of Klebsiella quasipneumoniae. It holds 25 reactions and 12 genes.
The model file names no subsystems; reactions are grouped by the subsystem or pathway that their identifiers have in BiGG, VMH, KEGG or MetaCyc, so a group may be only a fragment of its pathway.
Identifiers like kqu:AVR78_22920 are KEGG genes, often of other species, which seem to stand in for this genome's matching genes.

reaction | equation | compartment | EC | gene rule | PMID
rxn34737_c: 3-Hydroxyacyl-Coa Dehydrogenase (C12:0) | 3-Oxododecanoyl-CoA + NADH + H+ <=> (S)-3-Hydroxydodecanoyl-CoA + NAD | cytosol | 1.1.1.211, 1.1.1.35 | kqu:AVR78_22920 or ebu:CUC76_14410 or cbw:RR42_s3042 | -
rxn34731_c: Enoyl-Coa Hydratase (C12:0) | (S)-3-Hydroxydodecanoyl-CoA <=> (2E)-Dodecenoyl-CoA + H2O | cytosol | 4.2.1.17, 4.2.1.74 | kqu:AVR78_22920 or ebu:CUC76_14410 or kqu:AVR78_16420 or dex:HWD60_13890 | -
rxn38811_c: NADPH-dependent trans-2-enoyl-CoA reductase | NADP + Lauroyl-CoA <=> NADPH + H+ + (2E)-Dodecenoyl-CoA | cytosol | 1.3.1.38, 1.3.1.8 | luo:HHL09_11985 | -
rxn34738_c: 3-Hydroxyacyl-Coa Dehydrogenase (C14:0) | 3-Oxotetradecanoyl-CoA + NADH + H+ <=> (S)-3-Hydroxytetradecanoyl-CoA + NAD | cytosol | 1.1.1.211, 1.1.1.35 | kqu:AVR78_22920 or ebu:CUC76_14410 or cbw:RR42_s3042 | -
rxn34732_c: Enoyl-Coa Hydratase (C14:0) | (S)-3-Hydroxytetradecanoyl-CoA <=> (2E)-Tetradecenoyl-CoA + H2O | cytosol | 4.2.1.17, 4.2.1.74 | kqu:AVR78_22920 or ebu:CUC76_14410 or kqu:AVR78_16420 or dex:HWD60_13890 | -
rxn32850_c: Trans-Tetradec-2-Enoyl-Coa Reductase | NADPH + H+ + (2E)-Tetradecenoyl-CoA <=> NADP + Myristoyl-CoA | cytosol | 1.3.1.38, 1.3.1.8 | luo:HHL09_11985 | -
rxn19979_c: 3-ketoacyl-CoA thiolase | CoA + 3-Oxopalmitoyl-CoA <=> Acetyl-CoA + Myristoyl-CoA | cytosol | 2.3.1.155, 2.3.1.16 | kqu:AVR78_05555 or kqu:AVR78_16815 or ebu:CUC76_22745 | -
rxn19980_c: Acetyl-Coa C-Acyltransferase, Putative / 3-Ketoacyl-Coa Thiolase, Putative | Butyryl-CoA + Acetyl-CoA <=> 3-Oxohexanoyl-CoA + CoA | cytosol | 2.3.1.16, 2.3.1.9 | kqu:AVR78_00175 or kqu:AVR78_05555 or kqu:AVR78_16815 or ebu:CUC76_00745 or ebu:CUC76_22745 or ebu:CUC76_03570 | -
rxn34734_c: 3-Hydroxyacyl-Coa Dehydrogenase (C6:0) | NADH + H+ + 3-Oxohexanoyl-CoA <=> NAD + (S)-Hydroxyhexanoyl-CoA | cytosol | 1.1.1.211, 1.1.1.35 | kqu:AVR78_22920 or ebu:CUC76_14410 or cbw:RR42_s3042 | -
rxn34728_c: Enoyl-Coa Hydratase (C6:0) | (S)-Hydroxyhexanoyl-CoA <=> (2E)-Hexenoyl-CoA + H2O | cytosol | 4.2.1.-, 4.2.1.17, 4.2.1.74 | kqu:AVR78_22920 or ebu:CUC76_14410 or kqu:AVR78_16420 or dex:HWD60_13890 | -
rxn32210_c: Trans-Hex-2-Enoyl-Coa Reductase | NADPH + H+ + (2E)-Hexenoyl-CoA <=> NADP + Hexanoyl-CoA | cytosol | 1.3.1.38, 1.3.1.8 | luo:HHL09_11985 | -
rxn19989_c: Acetyl-Coa C-Acyltransferase, Putative / 3-Ketoacyl-Coa Thiolase, Putative | Acetyl-CoA + Hexanoyl-CoA <=> CoA + 3-Oxooctanoyl-CoA | cytosol | 2.3.1.16 | kqu:AVR78_05555 or kqu:AVR78_16815 or ebu:CUC76_22745 | -
rxn34735_c: 3-Hydroxyacyl-Coa Dehydrogenase (C8:0) | 3-Oxooctanoyl-CoA + NADH + H+ <=> (S)-Hydroxyoctanoyl-CoA + NAD | cytosol | 1.1.1.211, 1.1.1.35 | kqu:AVR78_22920 or ebu:CUC76_14410 or cbw:RR42_s3042 | -
rxn34729_c: Enoyl-Coa Hydratase (C8:0) | (S)-Hydroxyoctanoyl-CoA <=> (2E)-Octenoyl-CoA + H2O | cytosol | 4.2.1.17, 4.2.1.74 | kqu:AVR78_22920 or ebu:CUC76_14410 or kqu:AVR78_16420 or dex:HWD60_13890 | -
rxn33327_c: Trans-Oct-2-Enoyl-Coa Reductase | NADPH + H+ + (2E)-Octenoyl-CoA <=> NADP + Octanoyl-CoA | cytosol | 1.3.1.38, 1.3.1.8 | luo:HHL09_11985 | -
rxn19988_c: 3-ketoacyl-CoA thiolase | 3-Oxodecanoyl-CoA + CoA <=> Acetyl-CoA + Octanoyl-CoA | cytosol | 2.3.1.16 | kqu:AVR78_05555 or kqu:AVR78_16815 or ebu:CUC76_22745 | -
rxn19982_c: 3-ketoacyl-CoA thiolase | CoA + 3-Oxododecanoyl-CoA <=> Acetyl-CoA + Decanoyl-CoA | cytosol | 2.3.1.16 | kqu:AVR78_05555 or kqu:AVR78_16815 or ebu:CUC76_22745 | -
rxn19986_c: 3-ketoacyl-CoA thiolase | CoA + 3-Oxotetradecanoyl-CoA <=> Acetyl-CoA + Lauroyl-CoA | cytosol | 2.3.1.16 | kqu:AVR78_05555 or kqu:AVR78_16815 or ebu:CUC76_22745 | -
rxn32093_c: Trans-Dec-2-Enoyl-Coa Reductase | NADPH + H+ + (2E)-Decenoyl-CoA <=> NADP + Decanoyl-CoA | cytosol | 1.3.1.38, 1.3.1.8 | luo:HHL09_11985 | -
rxn34739_c: 3-Hydroxyacyl-Coa Dehydrogenase (C16:0) | 3-Oxopalmitoyl-CoA + NADH + H+ <=> (S)-3-Hydroxyhexadecanoyl-CoA + NAD | cytosol | 1.1.1.211, 1.1.1.35 | kqu:AVR78_22920 or ebu:CUC76_14410 or cbw:RR42_s3042 | -
rxn34733_c: Enoyl-Coa Hydratase (C16:0) | (S)-3-Hydroxyhexadecanoyl-CoA <=> (2E)-Hexadecenoyl-CoA + H2O | cytosol | 4.2.1.17, 4.2.1.74 | kqu:AVR78_22920 or ebu:CUC76_14410 or kqu:AVR78_16420 or dex:HWD60_13890 | -
rxn33082_c: Hexadecanoyl-Coa:Nadp+ Trans-2-Oxidoreductase; | NADPH + H+ + (2E)-Hexadecenoyl-CoA <=> NADP + Palmitoyl-CoA | cytosol | 1.3.1.38, 1.3.1.8 | luo:HHL09_11985 | -
rxn34736_c: 3-Hydroxyacyl-Coa Dehydrogenase (C10:0) | NADH + H+ + 3-Oxodecanoyl-CoA <=> NAD + (S)-Hydroxydecanoyl-CoA | cytosol | 1.1.1.211, 1.1.1.35 | cbw:RR42_s3042 | -
rxn34730_c: Enoyl-Coa Hydratase (C10:0) | (S)-Hydroxydecanoyl-CoA <=> (2E)-Decenoyl-CoA + H2O | cytosol | 4.2.1.17, 4.2.1.74 | kqu:AVR78_22920 or ebu:CUC76_14410 or kqu:AVR78_16420 or dex:HWD60_13890 | -
rxn06216_c: (3S)-3-Hydroxyacyl-CoA hydro-lyase | (S)-3-Hydroxyacyl-CoA <=> trans-2-Enoyl-CoA + H2O | cytosol | 4.2.1.-, 4.2.1.134, 4.2.1.17 | dex:HWD60_13890 | -

Genes: kqu:AVR78_00175, kqu:AVR78_05555, kqu:AVR78_16815, ebu:CUC76_00745, ebu:CUC76_22745, ebu:CUC76_03570, kqu:AVR78_22920, ebu:CUC76_14410, cbw:RR42_s3042, kqu:AVR78_16420, dex:HWD60_13890, luo:HHL09_11985